Purine and Pyrimidine Biosynthesis in Thermithiobacillus tepidarius DSM 3134
Subsystem of EMBL GEMs Thermithiobacillus tepidarius DSM 3134, a genome-scale metabolic model of Thermithiobacillus tepidarius DSM 3134. It holds 23 reactions and 21 genes.
The model file names no subsystems; reactions are grouped by the subsystem or pathway that their identifiers have in BiGG, VMH, KEGG or MetaCyc, so a group may be only a fragment of its pathway.

1. Adenylosuccinate synthase (ADSS), EC 6.3.4.4
   L-Aspartate + GTP + IMP -> N6-(1,2-Dicarboxyethyl)-AMP + GDP + 2 H+ + Phosphate  (cytosol)
   Genes: WP_028990731.1

2. Adenylsuccinate lyase (ADSL1r), EC 4.3.2.2
   N6-(1,2-Dicarboxyethyl)-AMP <-> AMP + Fumarate  (cytosol)
   Genes: WP_028989317.1

3. Adenylosuccinate lyase (ADSL2r), EC 4.3.2.2
   (S)-2-[5-Amino-1-(5-phospho-D-ribosyl)imidazole-4-carboxamido]succinate <-> 5-Amino-1-(5-Phospho-D-ribosyl)imidazole-4-carboxamide + Fumarate  (cytosol)
   Genes: WP_028989317.1

4. Phosphoribosylaminoimidazolecarboxamide formyltransferase (AICART), EC 2.1.2.3
   10-Formyltetrahydrofolate + 5-Amino-1-(5-Phospho-D-ribosyl)imidazole-4-carboxamide <-> 5-Formamido-1-(5-phospho-D-ribosyl)imidazole-4-carboxamide + 5,6,7,8-Tetrahydrofolate  (cytosol)
   Genes: WP_028990345.1

5. IMP cyclohydrolase (IMPC), EC 3.5.4.10
   H2O + IMP <-> 5-Formamido-1-(5-phospho-D-ribosyl)imidazole-4-carboxamide  (cytosol)
   Genes: WP_028990345.1

6. Phosphoribosylglycinamide formyltransferase (GARFT), EC 2.1.2.2
   10-Formyltetrahydrofolate + N1-(5-Phospho-D-ribosyl)glycinamide <-> N2-Formyl-N1-(5-phospho-D-ribosyl)glycinamide + H+ + 5,6,7,8-Tetrahydrofolate  (cytosol)
   Genes: WP_038018106.1

7. Phosphoribosylformylglycinamidine synthase (PRFGS), EC 6.3.5.3
   ATP + N2-Formyl-N1-(5-phospho-D-ribosyl)glycinamide + L-Glutamine + H2O -> ADP + 2-(Formamido)-N1-(5-phospho-D-ribosyl)acetamidine + L-Glutamate + H+ + Phosphate  (cytosol)
   Genes: WP_028989314.1

8. Phosphoribosylaminoimidazole synthase (PRAIS), EC 6.3.3.1
   ATP + 2-(Formamido)-N1-(5-phospho-D-ribosyl)acetamidine -> ADP + 5-amino-1-(5-phospho-D-ribosyl)imidazole + 2 H+ + Phosphate  (cytosol)
   Genes: WP_028989216.1

9. Aspartate carbamoyltransferase (ASPCT), EC 2.1.3.2
   L-Aspartate + Carbamoyl phosphate -> N-Carbamoyl-L-aspartate + H+ + Phosphate  (cytosol)
   Genes: WP_028989679.1

10. Dihydroorotase (DHORTS), EC 3.5.2.3
   (S)-Dihydroorotate + H2O <-> N-Carbamoyl-L-aspartate + H+  (cytosol)
   Genes: WP_028988898.1 or WP_028989678.1

11. CTP synthase (glutamine) (CTPS2), EC 6.3.4.2
   ATP + L-Glutamine + H2O + UTP -> ADP + CTP + L-Glutamate + 2 H+ + Phosphate  (cytosol)
   Genes: WP_028990712.1

12. Dihydoorotic acid dehydrogenase (quinone8) (DHORD2)
   (S)-Dihydroorotate + Ubiquinone-8 -> Orotate + Ubiquinol-8  (cytosol)
   Genes: WP_028989074.1

13. Orotate phosphoribosyltransferase (ORPT), EC 2.4.2.10
   Orotidine 5'-phosphate + Diphosphate <-> Orotate + 5-Phospho-alpha-D-ribose 1-diphosphate  (cytosol)
   Genes: WP_038019364.1

14. Glutamine phosphoribosyldiphosphate amidotransferase (GLUPRT), EC 2.4.2.14
   L-Glutamine + H2O + 5-Phospho-alpha-D-ribose 1-diphosphate -> L-Glutamate + Diphosphate + 5-Phospho-beta-D-ribosylamine  (cytosol)
   Genes: WP_028989182.1

15. Phosphoribosylglycinamide synthase (PRAGSr), EC 6.3.4.13
   ATP + Glycine + 5-Phospho-beta-D-ribosylamine <-> ADP + N1-(5-Phospho-D-ribosyl)glycinamide + H+ + Phosphate  (cytosol)
   Genes: WP_028989078.1

16. GAR transformylase-T (GART), EC 2.1.2.-
   ATP + Formate + N1-(5-Phospho-D-ribosyl)glycinamide -> ADP + N2-Formyl-N1-(5-phospho-D-ribosyl)glycinamide + H+ + Phosphate  (cytosol)
   Genes: WP_028989560.1

17. Dihydroorotic acid (menaquinone-8) (DHORD5)
   (S)-Dihydroorotate + Menaquinone 8 -> Menaquinol 8 + Orotate  (cytosol)
   Genes: WP_028989074.1

18. Dihydoorotic acid dehydrogenase  irreversible (DHORDi), EC 1.3.99.11
   (S)-Dihydroorotate + O2 -> Hydrogen peroxide + Orotate  (cytosol)
   Genes: WP_028989074.1

19. IMP dehydrogenase (IMPD), EC 1.1.1.205
   H2O + IMP + Nicotinamide adenine dinucleotide -> H+ + Nicotinamide adenine dinucleotide - reduced + Xanthosine 5'-phosphate  (cytosol)
   Genes: WP_028988938.1 or WP_028990649.1

20. GMP synthase (GMPS), EC 6.3.5.2
   ATP + Ammonium + Xanthosine 5'-phosphate -> AMP + GMP + 2 H+ + Diphosphate  (cytosol)
   Genes: WP_028988939.1 or WP_028990125.1

21. GMP synthase (GMPS2), EC 6.3.5.2
   ATP + L-Glutamine + H2O + Xanthosine 5'-phosphate -> AMP + L-Glutamate + GMP + 2 H+ + Diphosphate  (cytosol)
   Genes: WP_028988939.1 or WP_028990125.1

22. Orotidine-5'-phosphate decarboxylase (OMPDC), EC 4.1.1.23
   H+ + Orotidine 5'-phosphate -> CO2 + UMP  (cytosol)
   Genes: WP_028990091.1

23. Phosphoribosylaminoimidazolesuccinocarboxamide synthase (PRASCSi), EC 6.3.2.6
   5-amino-1-(5-phospho-D-ribosyl)imidazole-4-carboxylate + L-Aspartate + ATP -> (S)-2-[5-Amino-1-(5-phospho-D-ribosyl)imidazole-4-carboxamido]succinate + ADP + H+ + Phosphate  (cytosol)
   Genes: WP_028989316.1

Genes: WP_028989317.1, WP_028990731.1, WP_028990345.1, WP_028989679.1, WP_028990712.1, WP_028989074.1, WP_028988898.1, WP_028989678.1, WP_038018106.1, WP_028989560.1, WP_028989182.1, WP_028988939.1, WP_028990125.1, WP_028988938.1, WP_028990649.1, WP_028990091.1, WP_038019364.1, WP_028989078.1, WP_028989216.1, WP_028989316.1, WP_028989314.1